# MS4A13
Organism: Homo sapiens
Evidence: text mining, prediction, high-throughput screens or automatic expansion of pathway diagrams; not curated as such by hand
Identifier: Q5J8X5
Protein name: Membrane-spanning 4-domains subfamily A member 13

Text-mined or predicted regulation:
1. Transcription factors without a cited paper, each regulates transcription of MS4A13: EGR1, TP53 [PAZAR, DoRothEA confidence D]